L-cysteine biosynthesis in Pseudomonas baltica

Class: Amino-acid biosynthesis. Proteins placed by automatic annotation (unreviewed entries).

Sub-pathway: L-cysteine from L-serine
Step 2 of 2: cysteine synthase (EC 2.5.1.47). Genes: cysM (H7993_05795, A0A7X1G544), cysK (H7993_17115, A0A7X1G7U7)
  O-acetyl-L-serine + hydrogen sulfide = L-cysteine + acetate [RHEA:14829]
